Organism: Roseibium hamelinense. Proteins placed by automatic annotation (unreviewed entries).

Sub-pathway: 5-aminolevulinate from glycine
Step 1 of 1: 5-aminolevulinate synthase (EC 2.3.1.37). Genes: JM93_03100 (A0A562SUQ6), JM93_02660 (A0A562SXX3)
  succinyl-CoA + glycine + H(+) = 5-aminolevulinate + CO2 + CoA [RHEA:12921]

Sub-pathway: coproporphyrinogen-III from 5-aminolevulinate
Step 1 of 4: porphobilinogen synthase (EC 4.2.1.24). Genes: JM93_00140 (A0A562THG0)
  2 5-aminolevulinate = porphobilinogen + 2 H2O + H(+) [RHEA:24064]
Step 2 of 4: hydroxymethylbilane synthase (EC 2.5.1.61). Genes: hemC (JM93_04274, A0A562SEY0)
  4 porphobilinogen + H2O = hydroxymethylbilane + 4 NH4(+) [RHEA:13185]
Step 4 of 4: uroporphyrinogen decarboxylase (EC 4.1.1.37). Genes: hemE (JM93_03336, A0A562SNB9)
  uroporphyrinogen III + 4 H(+) = coproporphyrinogen III + 4 CO2 [RHEA:19865]

Sub-pathway: protoporphyrinogen-IX from coproporphyrinogen-III (AdoMet route)
Step 1 of 1: coproporphyrinogen dehydrogenase (EC 1.3.98.3). Genes: JM93_03018 (A0A562SUL3)
  coproporphyrinogen III + 2 S-adenosyl-L-methionine = protoporphyrinogen IX + 2 5'-deoxyadenosine + 2 L-methionine + 2 CO2 [RHEA:15425]

Sub-pathway: protoporphyrinogen-IX from coproporphyrinogen-III (O2 route)
Step 1 of 1: coproporphyrinogen oxidase (EC 1.3.3.3). Genes: hemF (JM93_02818, A0A562SZH6)
  coproporphyrinogen III + O2 + 2 H(+) = protoporphyrinogen IX + 2 CO2 + 2 H2O [RHEA:18257]

Sub-pathway: protoporphyrin-IX from protoporphyrinogen-IX
Step 1 of 1. Genes: JM93_03335 (A0A562SQ20)
  protoporphyrinogen IX + 3 A = protoporphyrin IX + 3 AH2 [RHEA:62000]

Pathway: protoporphyrin-IX biosynthesis (porphyrin-containing compound metabolism) in Roseibium hamelinense.
